MapMan bin: Protein modification > phosphorylation > TKL protein kinase superfamily > receptor-like protein kinase (RLCK-XV)
Species: Physcomitrium patens
Database: MapMan bin assignment (PLAZA 5.0)
Identifier: 18.4.1.44
Parent bin: Protein modification > phosphorylation > TKL protein kinase superfamily

Genes assigned to this bin (4):
LOC112280259, LOC112283173, LOC112278390, LOC112287847
